Fatty acid beta-oxidation in Serratia odorifera DSM 4582

Class: Lipid metabolism. Proteins placed by automatic annotation (unreviewed entries).

Member: enoyl-CoA hydratase (EC 4.2.1.17); 3-hydroxyacyl-CoA dehydrogenase (EC 1.1.1.35); 3-hydroxybutyryl-CoA epimerase (EC 5.1.2.3). Genes: fadJ (HMPREF0758_2723, D4E3H3)
  a (3S)-3-hydroxyacyl-CoA = a (2E)-enoyl-CoA + H2O [RHEA:16105]
  a (3S)-3-hydroxyacyl-CoA + NAD(+) = a 3-oxoacyl-CoA + NADH + H(+) [RHEA:22432]
  a 4-saturated-(3S)-3-hydroxyacyl-CoA = a (3E)-enoyl-CoA + H2O [RHEA:20724]
  (3S)-3-hydroxybutanoyl-CoA = (3R)-3-hydroxybutanoyl-CoA [RHEA:21760]
Member: enoyl-CoA hydratase (EC 4.2.1.17); 3-hydroxyacyl-CoA dehydrogenase (EC 1.1.1.35); 3-hydroxybutyryl-CoA epimerase (EC 5.1.2.3); Delta(3)-Delta(2)-enoyl-CoA isomerase (EC 5.3.3.8). Genes: fadB (HMPREF0758_1645, D4E0E5)
  a (3S)-3-hydroxyacyl-CoA = a (2E)-enoyl-CoA + H2O [RHEA:16105]
  a (3S)-3-hydroxyacyl-CoA + NAD(+) = a 3-oxoacyl-CoA + NADH + H(+) [RHEA:22432]
  a 4-saturated-(3S)-3-hydroxyacyl-CoA = a (3E)-enoyl-CoA + H2O [RHEA:20724]
  (3S)-3-hydroxybutanoyl-CoA = (3R)-3-hydroxybutanoyl-CoA [RHEA:21760]
  a (3E)-enoyl-CoA = a 4-saturated (2E)-enoyl-CoA [RHEA:45228]
  a (3Z)-enoyl-CoA = a 4-saturated (2E)-enoyl-CoA [RHEA:45900]
Member: long-chain-acyl-CoA dehydrogenase (EC 1.3.8.8); medium-chain acyl-CoA dehydrogenase (EC 1.3.8.7). Genes: fadE (HMPREF0758_0335, D4DWN5)
  a long-chain 2,3-saturated fatty acyl-CoA + oxidized [electron-transfer flavoprotein] + H(+) = a long-chain (2E)-enoyl-CoA + reduced [electron-transfer flavoprotein] [RHEA:17721]
  a medium-chain 2,3-saturated fatty acyl-CoA + oxidized [electron-transfer flavoprotein] + H(+) = a medium-chain (2E)-enoyl-CoA + reduced [electron-transfer flavoprotein] [RHEA:14477]
Member: acetyl-CoA C-acyltransferase (EC 2.3.1.16). Genes: fadA (HMPREF0758_1644, D4E0E4), fadI (HMPREF0758_2722, D4E3H2)
  an acyl-CoA + acetyl-CoA = a 3-oxoacyl-CoA + CoA [RHEA:21564]
